L-cysteine biosynthesis in Chlorobaculum tepidum TLS

Class: Amino-acid biosynthesis. Proteins placed by automatic annotation (unreviewed entries).

Sub-pathway: L-cysteine from L-serine
Step 1 of 2: serine O-acetyltransferase (EC 2.3.1.30). Genes: cysE (CT1436, Q8KCI5)
  L-serine + acetyl-CoA = O-acetyl-L-serine + CoA [RHEA:24560]
